Pathway: Spliceosome - Trichophyton verrucosum
KEGG pathway tve03040
Organism: Trichophyton verrucosum (Eukaryotes > Fungi > Ascomycetes > Eurotiomycetes)
Derived from the reference map by orthology, which does not show that the pathway is active here.
Class: Genetic Information Processing > Transcription

## Genes
* TRV_05701: hypothetical protein [K13095]
* TRV_07874: hypothetical protein [K12836]
* TRV_05722: hypothetical protein [K12837]
* TRV_01617: hypothetical protein [K12811; EC 5.6.2.7]
* TRV_03502: hypothetical protein [K12812; EC 5.6.2.7]
* TRV_04197: hypothetical protein [K12858; EC 5.6.2.7]
* TRV_06201: hypothetical protein [K12854; EC 5.6.2.6]
* TRV_01070: hypothetical protein [K12852]
* TRV_05455: hypothetical protein [K12813; EC 5.6.2.6]
* TRV_02826: G-patch domain protein (Spp2), putative [K28512]
* TRV_03966: hypothetical protein [K28450]
* TRV_05918: hypothetical protein [K28527]
* TRV_06222: hypothetical protein [K12815; EC 5.6.2.6]
* TRV_08111: hypothetical protein [K12816]
* TRV_07686: hypothetical protein [K12817]
* TRV_04772: hypothetical protein [K12819]
* TRV_06617: hypothetical protein [K12818; EC 5.6.2.6]
* TRV_05820: hypothetical protein [K12820; EC 5.6.2.6]
* TRV_02854: hypothetical protein [K11086]
* TRV_08067: small nuclear ribonucleoprotein SmD2, putative [K11096]
* TRV_00848: hypothetical protein [K11093]
* TRV_03917: hypothetical protein [K12821]
* TRV_02264: hypothetical protein [K12823; EC 5.6.2.7]
* TRV_01725: hypothetical protein [K11092]
* TRV_03163: hypothetical protein [K11094]
* TRV_02023: hypothetical protein [K12825]
* TRV_04639: hypothetical protein [K12826]
* TRV_06753: hypothetical protein [K12827]
* TRV_05356: hypothetical protein [K12828]
* TRV_01870: hypothetical protein [K12829]
* TRV_07031: hypothetical protein [K12830]
* TRV_00155: hypothetical protein [K12831]
* TRV_04393: hypothetical protein [K12839]
* TRV_05437: G-patch DNA repair protein (Drt111), putative [K12840]
* TRV_04511: hypothetical protein [K12842]
* TRV_08082: hypothetical protein [K12622]
* TRV_00715: small nuclear ribonucleoprotein SmF, putative [K12625]
* TRV_06436: hypothetical protein [K12626]
* TRV_00912: hypothetical protein [K12843]
* TRV_00564: hypothetical protein [K12662]
* TRV_01624: hypothetical protein [K12844]
* TRV_01714: hypothetical protein [K12845]
* TRV_06679: hypothetical protein [K12855]
* TRV_05787: hypothetical protein [K12856]
* TRV_07285: hypothetical protein [K12857]
* TRV_07993: hypothetical protein [K12859]
* TRV_02823: hypothetical protein [K12847]
* TRV_02111: hypothetical protein [K11984]
* TRV_00933: hypothetical protein [K12848]
* TRV_00075: hypothetical protein [K12849]
* TRV_00845: hypothetical protein [K10599; EC 2.3.2.27]
* TRV_06629: hypothetical protein [K12860]
* TRV_01276: hypothetical protein [K12861]
* TRV_07999: hypothetical protein [K12862]
* TRV_06583: hypothetical protein [K12863]
* TRV_00101: hypothetical protein [K12864]
* TRV_01060: hypothetical protein [K03283]
* TRV_01090: hypothetical protein [K03283]
* TRV_05954: hypothetical protein [K06063]
* TRV_03161: hypothetical protein [K12867]
* TRV_05399: hypothetical protein [K12868]
* TRV_01623: hypothetical protein [K12869]
* TRV_02434: hypothetical protein [K12870]
* TRV_05836: peptidyl-prolyl cis-trans isomerase [K12733; EC 5.2.1.8]
* TRV_04336: hypothetical protein [K12871]
* TRV_06346: hypothetical protein [K12872]
* TRV_07922: hypothetical protein [K12873]
* TRV_00270: hypothetical protein [K12874]
* TRV_07473: hypothetical protein [K13106]
* TRV_02420: hypothetical protein [K13107]
* TRV_00625: hypothetical protein [K13108]
* TRV_06752: hypothetical protein [K13025; EC 5.6.2.7]
* TRV_00269: hypothetical protein [K12878]
* TRV_01803: hypothetical protein [K12879]
* TRV_02684: hypothetical protein [K12880]
* TRV_03404: hypothetical protein [K12881]
* TRV_02219: hypothetical protein [K13174]
* TRV_06271: hypothetical protein [K12882]
